IMP biosynthesis via salvage pathway in Prevotella dentalis DSM 3688

Class: Purine metabolism. Proteins placed by automatic annotation (unreviewed entries).

Sub-pathway: IMP from hypoxanthine
Step 1 of 1: hypoxanthine phosphoribosyltransferase (EC 2.4.2.8). Genes: Prede_0279 (F9D0X5)
  IMP + diphosphate = hypoxanthine + 5-phospho-alpha-D-ribose 1-diphosphate [RHEA:17973]
  GMP + diphosphate = guanine + 5-phospho-alpha-D-ribose 1-diphosphate [RHEA:25424]
